A KEGG organism pathway
Organism: Methanothrix soehngenii (Prokaryotes > Archaea > Methanobacteriota > Methanothrix)
Projected from a reference pathway through KEGG orthologs, so not all of it need apply to this organism.

[Genes]
- MCON_0386: conserved domain protein [K03666]
- trpE (MCON_1299): anthranilate synthase component I [K01657; EC 4.1.3.27]
- trpGD (MCON_1300): Anthranilate synthase component II [K01658; EC 4.1.3.27]
- MCON_2728: extracellular ligand-binding receptor [K01999]
- MCON_1032: Cna B domain protein [K20276]
- MCON_0951: extracellular solute-binding protein, family 5 [K02035]
- MCON_0956: extracellular solute-binding protein, family 5 [K02035]
- MCON_0484: ABC transporter, extracellular solute-binding protein, family 5 [K02035]
- MCON_2385: extracellular solute-binding protein, family 5 [K02035]
- MCON_3438: extracellular solute-binding protein, family 5 [K02035]
- MCON_2143: oligopeptide ABC transporter, solute-binding protein [K02035]
- MCON_3435: oligopeptide/dipeptide ABC transporter, permease protein [K02033]
- MCON_2144: oligopeptide ABC transporter, permease [K02033]
- MCON_3434: oligopeptide/dipeptide ABC transporter, permease protein [K02034]
- MCON_2146: oligopeptide ABC transporter, permease protein [K02034]
- MCON_3433: oligopeptide/dipeptide ABC transporter, ATP-binding protein [K02031]
- oppD (MCON_2194): oligopeptide ABC transporter, ATP-binding protein [K02031]
- secY (MCON_2680): preprotein translocase, SecY subunit [K03076]
- ftsY (MCON_2618): signal recognition particle-docking protein FtsY [K03110]
- srp54 (MCON_1716): Signal sequence recognition 54 kDa protein [K03106; EC 3.6.5.4]

The pathway described above: Quorum sensing - Methanothrix soehngenii
KEGG pathway mcj02024
Class: Cellular Processes > Cellular community - prokaryotes
